A KEGG organism pathway
Organism: Tupaia chinensis (Chinese tree shrew) (Eukaryotes > Animals > Mammals > Scandentia)
Derived from the reference map by orthology, which does not show that the pathway is active here.

Interactions and regulation (reference wiring, genes placed by orthology):
  Key: -> activation, -| inhibition, => induced expression, =| repressed expression, --- binding, -+- dissociation, ..> indirect effect, -/- lost interaction, ... state change.
  Nicotine -> CHRNA7; CHRNA4/CHRNB2; CHRNA3/CHRNB4; CHRNA3/CHRNB2
  CHRNA4/CHRNB2 -> JAK2
  JAK2 -> STAT3
  STAT3 => IKBKE; CCND1
  CHRNA7 -> ARRB1/ARRB2; JAK2
  ARRB1/ARRB2 -> SRC
  SRC -> RAF1
  RAF1 -> RB1
  RB1 -/- E2F1
  E2F1 => BIRC5; XIAP; CDC6; CDC25A
  4-(N-Nitrosomethylamino)-1-(3-pyridyl)-1-butanone -> CHRNA7; CHRNA4/CHRNB2; CHRNA3/CHRNB4; CHRNA3/CHRNB2
  N'-Nitrosonornicotine -> CHRNA7; CHRNA4/CHRNB2; CHRNA3/CHRNB4; CHRNA3/CHRNB2
  Calcium cation -> PIK3CA group (PIK3CA, PIK3CD, PIK3CB, PIK3R2, PIK3R3, PIK3R1, 106736453 [PIK3CA_B_D]); HRAS/KRAS/NRAS
  PIK3CA group -> Phosphatidylinositol-3,4,5-trisphosphate
  Phosphatidylinositol-3,4,5-trisphosphate -> AKT2/AKT3/AKT1
  AKT2/AKT3/AKT1 -> MTOR; NFKB1/RELA; BIRC5
  HRAS/KRAS/NRAS -> RAF1
  RAF1 -> MAP2K1/MAP2K2 (phosphorylation)
  MAP2K1/MAP2K2 -> MAPK3/MAPK1 (phosphorylation)
  MAPK3/MAPK1 -> FOS; JUN; MYC; BCL2
  Serotonin -> PRKCA/PRKCB/PRKCG (indirect effect)
  PRKCA/PRKCB/PRKCG -> RAF1
  Bombesin -> PRKCA/PRKCB/PRKCG (indirect effect)
  L-Adrenaline -> ADRB1/ADRB2
  ADRB1/ADRB2 -> GNAS/102501321 [GNAS]; GNAI2/GNAI3/GNAI1
  GNAI2/GNAI3/GNAI1 -> PIK3CA group
  AKT2/AKT3/AKT1 -| BAD (phosphorylation)
  GNAS/102501321 [GNAS] -> ADCY1 group (ADCY1, ADCY2, ADCY3, ADCY4, ADCY5, ADCY6, ADCY7, ADCY8, ADCY9)
  ADCY1 group -> 3',5'-Cyclic AMP
  3',5'-Cyclic AMP -> PRKACA/PRKACB
  PRKACA/PRKACB -> CREB1 group (CREB1, ATF2, ATF4, CREB3, CREB3L2, CREB3L3, CREB3L1, CREB3L4, CREB5, ATF6B, 102468245 [CREB3]) (phosphorylation)
  L-Noradrenaline -> ADRB1/ADRB2
  Nicotine -> ADRB1/ADRB2; CHRNA9
  CHRNA9 -> PIK3CA group
  PIK3CA group -> RPS6KA2 group (RPS6KA2, RPS6KA1, RPS6KA6, RPS6KA3)
  AKT2/AKT3/AKT1 -> ESR1/ESR2 (phosphorylation)
  RPS6KA2 group -> ESR1/ESR2
  4-(N-Nitrosomethylamino)-1-(3-pyridyl)-1-butanone -> ADRB1/ADRB2; CHRNA9
  Bisphenol A -> ESR1/ESR2
  ESR1/ESR2 -> SRC
  SRC -> HRAS/KRAS/NRAS
  MAPK3/MAPK1 -> ESR1/ESR2 (phosphorylation)
  Estradiol-17beta -> ESR1/ESR2
  Bisphenol A -> EGFR
  EGFR -> GRB2
  GRB2 -> SOS2/SOS1
  SOS2/SOS1 -> HRAS/KRAS/NRAS
  the complex of VDR/FOS/JUN + ESR1/ESR2 => CHRNA9; CCND3
  Arsenite/Sodium arsenite -> EGFR
  EGFR -> PIK3CA group
  AKT2/AKT3/AKT1 -> MTOR (indirect effect)
  MTOR -| EIF4EBP1 (phosphorylation)
  MTOR -> RPS6KB2/RPS6KB1 (phosphorylation)
  Progesterone -> PAQR7/PAQR8/PAQR5; PGR; AR
  PAQR7/PAQR8/PAQR5 -> PIK3CA group
  Medroxyprogesterone acetate -> PAQR7/PAQR8/PAQR5; the complex of PGR + SRC; PGR; AR
  the complex of PGR + SRC -> PIK3CA group; GRB2
  MIR141 -| STAT5A/STAT5B
  MIR29B-1 group (MIR29B-1, MIR29A, MIR29B-2, MIR29C) -| KLF4
  PGR => CCND1; TNFSF11; STAT5A/STAT5B; BCL6; KLF5/102498849 [KLF5]; KLF4; WNT1; NOTCH2; JAG1
  PGR =| MIR141; MIR29B-1 group
  ESR1/ESR2 => EGF; FGF3 group (FGF3, FGF4, FGF20, FGF7, FGF17, FGF6, FGF9, FGF5, FGF22, FGF8, FGF18, FGF10, FGF16); DLL1/DLL3/DLL4
  AR =| MIRLET7A group (MIRLET7A, MIRLET7G, MIRLET7F, MIRLET7I, MIR98, MIRLET7E)
  2,3,7,8-Tetrachlorodibenzodioxin -> AHR
  Benzo[a]pyrene -> AHR
  Hexachlorobenzene -> AHR
  3,3',4,4',5-Pentachlorobiphenyl -> AHR
  DDT -> NR1I3
  the complex of AHR + ARNT => CYP1A1; CYP1B1; EPHX1 group (EPHX1, EPHX2, EPHX3, EPHX4); MGST2 group (MGST2, MGST1, GSTM1, MGST3, GSTM3, GSTO2, GSTO1, GSTA1, 102477020 [GST], 102477705 [GST], 102478253 [GST], 102480006 [GST], 102481953 [GST], 102483550 [GST], 102486356 [GST], 102487997 [GST], 102490230 [GST], 102490659 [GST], 102491074 [GST], 102497215 [GST], 106733134 [GST]); UGT1A8 group (UGT1A8, UGT1A1, UGT2B17, UGT2A1, 102470957 [UGT], 102473539 [UGT], 102474797 [UGT], 102475216 [UGT], 102476237 [UGT], 102488293 [UGT], 102496804 [UGT], 102497785 [UGT], 102498185 [UGT], 102499014 [UGT], 102500546 [UGT], 102500959 [UGT], 102501370 [UGT], 106734159 [UGT]); 102479421 [CYP2B]/102494535 [CYP2B]
  Bis(2-ethylhexyl)phthalate -> PPARA
  Di(2-ethylhexyl) adipate -> PPARA
  Nafenopin -> PPARA
  Clofibrate -> PPARA
  Phenobarbital -> NR1I3
  Gemfibrozil -> PPARA
  Trichloroacetate -> PPARA
  the complex of NR1I3 + RXRA/RXRB/RXRG => 102479421 [CYP2B]/102494535 [CYP2B]; 102494214 [CYP3A]; CYP1A1/CYP1A2
  PPARA --- RXRA/RXRB/RXRG

Genes:
  102470957: UDP-glucuronosyltransferase 2B31 [K00699; EC 2.4.1.17]
  102473539: UDP-glucuronosyltransferase 2B31-like [K00699; EC 2.4.1.17]
  102474797: UDP-glucuronosyltransferase 2B31-like [K00699; EC 2.4.1.17]
  UGT1A8 (102475126): UDP-glucuronosyltransferase 1-6 [K00699; EC 2.4.1.17]
  102475216: UDP-glucuronosyltransferase 2B31 [K00699; EC 2.4.1.17]
  102476237: UDP-glucuronosyltransferase 1-1 [K00699; EC 2.4.1.17]
  UGT1A1 (102477060): UDP-glucuronosyltransferase 1-1 [K00699; EC 2.4.1.17]
  102488293: UDP-glucuronosyltransferase 1-1 [K00699; EC 2.4.1.17]
  102496804: UDP-glucuronosyltransferase 2B31 [K00699; EC 2.4.1.17]
  102497785: UDP-glucuronosyltransferase 2B31 [K00699; EC 2.4.1.17]
  102498185: UDP-glucuronosyltransferase 2B31 [K00699; EC 2.4.1.17]
  102499014: UDP-glucuronosyltransferase 2A3 [K00699; EC 2.4.1.17]
  102500546: UDP-glucuronosyltransferase 2B17 [K00699; EC 2.4.1.17]
  102500959: UDP-glucuronosyltransferase 2B17 [K00699; EC 2.4.1.17]
  102501370: UDP-glucuronosyltransferase 2B17-like [K00699; EC 2.4.1.17]
  UGT2B17 (102501792): UDP-glucuronosyltransferase 2A1 [K00699; EC 2.4.1.17]
  UGT2A1 (102502487): UDP-glucuronosyltransferase 2A1 [K00699; EC 2.4.1.17]
  106734159: UDP-glucuronosyltransferase 1-8-like [K00699; EC 2.4.1.17]
  MGST2 (102470932): microsomal glutathione S-transferase 2 [K00799; EC 2.5.1.18]
  102477020: glutathione S-transferase A4 [K00799; EC 2.5.1.18]
  102477705: glutathione S-transferase A4 [K00799; EC 2.5.1.18]
  102478253: glutathione S-transferase omega-1-like [K00799; EC 2.5.1.18]
  MGST1 (102478748): microsomal glutathione S-transferase 1 [K00799; EC 2.5.1.18]
  GSTM1 (102479291): glutathione S-transferase Mu 2 [K00799; EC 2.5.1.18]
  MGST3 (102479635): microsomal glutathione S-transferase 3 [K00799; EC 2.5.1.18]
  102480006: glutathione S-transferase A2 [K00799; EC 2.5.1.18]
  GSTM3 (102481112): glutathione S-transferase Mu 3 [K00799; EC 2.5.1.18]
  102481953: glutathione S-transferase A2 [K00799; EC 2.5.1.18]
  102483550: glutathione S-transferase theta-1 [K00799; EC 2.5.1.18]
  GSTO2 (102483771): glutathione S-transferase omega-2 [K00799; EC 2.5.1.18]
  GSTO1 (102485880): glutathione S-transferase omega 1 [K00799; EC 2.5.1.18]
  102486356: glutathione S-transferase theta-2B-like [K00799; EC 2.5.1.18]
  GSTA1 (102487582): glutathione S-transferase A1 [K00799; EC 2.5.1.18]
  102487997: glutathione S-transferase-like [K00799; EC 2.5.1.18]
  102490230: glutathione S-transferase theta-1 [K00799; EC 2.5.1.18]
  102490659: glutathione S-transferase theta-4 [K00799; EC 2.5.1.18]
  102491074: glutathione S-transferase theta-1 [K00799; EC 2.5.1.18]
  102497215: microsomal glutathione S-transferase 1-like [K00799; EC 2.5.1.18]
  106733134: glutathione S-transferase Mu 1-like [K00799; EC 2.5.1.18]
  PIK3CA (102483329): phosphatidylinositol 4,5-bisphosphate 3-kinase catalytic subunit alpha isoform [K00922; EC 2.7.1.153]
  PIK3CD (102500530): phosphatidylinositol-4,5-bisphosphate 3-kinase catalytic subunit delta [K00922; EC 2.7.1.153]
  PIK3CB (102502163): phosphatidylinositol-4,5-bisphosphate 3-kinase catalytic subunit beta [K00922; EC 2.7.1.153]
  106736453: phosphatidylinositol 4,5-bisphosphate 3-kinase catalytic subunit alpha isoform-like [K00922; EC 2.7.1.153]
  EPHX1 (102495357): epoxide hydrolase 1 [K01253; EC 3.3.2.9]
  BAD (102498069): BCL2 associated agonist of cell death [K02158]
  BCL2 (102474592): BCL2, apoptosis regulator [K02161]
  CDC6 (102497985): cell division cycle 6 [K02213]
  NFKB1 (102487413): nuclear factor kappa B subunit 1 [K02580]
  PIK3R2 (102469401): phosphoinositide-3-kinase regulatory subunit 2 [K02649]
  PIK3R3 (102484444): phosphoinositide-3-kinase regulatory subunit 3 [K02649]
  PIK3R1 (102484500): phosphoinositide-3-kinase regulatory subunit 1 [K02649]
  PRKCA (102495954): protein kinase C alpha [K02677; EC 2.7.11.13]
  HRAS (102493230): HRas proto-oncogene, GTPase [K02833]
  SOS2 (102477222): SOS Ras/Rho guanine nucleotide exchange factor 2 [K03099]
  SOS1 (102494629): SOS Ras/Rac guanine nucleotide exchange factor 1 [K03099]
  WNT1 (102499190): Wnt family member 1 [K03209]
  HSP90AA1 (102468670): heat shock protein 90 alpha family class A member 1 [K04079]
  HSP90AB1 (102501383): heat shock protein 90 alpha family class B member 1 [K04079]
  ADRB1 (102478713): adrenoceptor beta 1 [K04141]
  ADRB2 (102479303): adrenoceptor beta 2 [K04142]
  CACNA1A (102473903): calcium voltage-gated channel subunit alpha1 A [K04344]
  PRKACA (102478525): protein kinase cAMP-activated catalytic subunit alpha [K04345; EC 2.7.11.11]
  PRKACB (102502506): protein kinase cAMP-activated catalytic subunit beta [K04345; EC 2.7.11.11]
  EGF (102490423): epidermal growth factor [K04357]
  FGF3 (102470048): fibroblast growth factor 3 [K04358]
  FGF4 (102470471): fibroblast growth factor 4 [K04358]
  FGF20 (102470973): fibroblast growth factor 20 [K04358]
  FGF7 (102476072): fibroblast growth factor 7 [K04358]
  FGF17 (102477924): fibroblast growth factor 17 [K04358]
  FGF6 (102478652): fibroblast growth factor 6 [K04358]
  FGF9 (102489294): fibroblast growth factor 9 [K04358]
  FGF5 (102492980): fibroblast growth factor 5 [K04358]
  FGF22 (102494532): fibroblast growth factor 22 [K04358]
  FGF8 (102496545): fibroblast growth factor 8 [K04358]
  FGF18 (102496950): fibroblast growth factor 18 [K04358]
  FGF10 (102500031): fibroblast growth factor 10 [K04358]
  FGF16 (102500824): fibroblast growth factor 16 [K04358]
  EGFR (102485304): epidermal growth factor receptor [K04361; EC 2.7.10.1]
  GRB2 (102493080): growth factor receptor bound protein 2 [K04364]
  RAF1 (102497488): Raf-1 proto-oncogene, serine/threonine kinase [K04366; EC 2.7.11.1]
  MAP2K1 (102476496): mitogen-activated protein kinase kinase 1 [K04368; EC 2.7.12.2]
  MAP2K2 (102483700): mitogen-activated protein kinase kinase 2 [K04369; EC 2.7.12.2]
  MAPK3 (102483057): mitogen-activated protein kinase 3 [K04371; EC 2.7.11.24]
  MAPK1 (102496453): mitogen-activated protein kinase 1 [K04371; EC 2.7.11.24]
  RPS6KA2 (102476057): ribosomal protein S6 kinase A2 [K04373; EC 2.7.11.1]
  RPS6KA1 (102483845): ribosomal protein S6 kinase A1 [K04373; EC 2.7.11.1]
  RPS6KA6 (102492722): ribosomal protein S6 kinase A6 [K04373; EC 2.7.11.1]
  RPS6KA3 (102494867): ribosomal protein S6 kinase A3 [K04373; EC 2.7.11.1]
  ATF4 (102478154): activating transcription factor 4 [K04374]
  MYC (102501999): v-myc avian myelocytomatosis viral oncogene homolog [K04377]
  FOS (102491199): Fos proto-oncogene, AP-1 transcription factor subunit [K04379]
  ARRB1 (102491217): arrestin beta 1 [K04439]
  ARRB2 (102497124): arrestin beta 2 [K04439]
  JAK2 (102502106): Janus kinase 2 [K04447; EC 2.7.10.2]
  JUN (102496870): Jun proto-oncogene, AP-1 transcription factor subunit [K04448]
  ATF2 (102473406): activating transcription factor 2 [K04450]
  AKT2 (102472172): AKT serine/threonine kinase 2 [K04456; EC 2.7.11.1]
  AKT3 (102474297): AKT serine/threonine kinase 3 [K04456; EC 2.7.11.1]
  AKT1 (102492771): AKT serine/threonine kinase 1 [K04456; EC 2.7.11.1]
  CCND1 (102490651): cyclin D1 [K04503]
  GNAI2 (102475420): G protein subunit alpha i2 [K04630]
  GNAI3 (102476737): G protein subunit alpha i3 [K04630]
  GNAI1 (102479323): G protein subunit alpha i1 [K04630]
  GNAS (102489563): guanine nucleotide-binding protein G(s) subunit alpha isoforms XLas [K04632]
  102501321: guanine nucleotide-binding protein G(s) subunit alpha [K04632]
  RPS6KB2 (102475423): ribosomal protein S6 kinase B2 [K04688; EC 2.7.11.1]
  RPS6KB1 (102493152): ribosomal protein S6 kinase B1 [K04688; EC 2.7.11.1]
  STAT3 (102492738): signal transducer and activator of transcription 3 [K04692]
  XIAP (102500839): X-linked inhibitor of apoptosis [K04725; EC 2.3.2.27]
  RELA (102490451): RELA proto-oncogene, NF-kB subunit [K04735]
  CHRNA3 (102481051): cholinergic receptor nicotinic alpha 3 subunit [K04805]
  CHRNA4 (102468888): cholinergic receptor nicotinic alpha 4 subunit [K04806]
  CHRNA7 (102493539): cholinergic receptor nicotinic alpha 7 subunit [K04809]
  CHRNA9 (102485603): cholinergic receptor nicotinic alpha 9 subunit [K04810]
  CHRNB2 (102484767): cholinergic receptor nicotinic beta 2 subunit [K04813]
  CHRNB4 (102480621): cholinergic receptor nicotinic beta 4 subunit [K04815]
  CACNA1B (102498317): calcium voltage-gated channel subunit alpha1 B [K04849]
  CACNA1D (102484770): calcium voltage-gated channel subunit alpha1 D [K04851]
  CACNA1F (102482779): calcium voltage-gated channel subunit alpha1 F [K04853]
  CACNA1S (102481015): calcium voltage-gated channel subunit alpha1 S [K04857]
  VEGFA (102499303): vascular endothelial growth factor A [K05448]
  TNFSF11 (102487682): tumor necrosis factor superfamily member 11 [K05473]
  SRC (102491807): SRC proto-oncogene, non-receptor tyrosine kinase [K05704; EC 2.7.10.2]
  CREB1 (102500092): cAMP responsive element binding protein 1 [K05870]
  DLL1 (102468123): delta like canonical Notch ligand 1 [K06051]
  DLL3 (102479901): delta like canonical Notch ligand 3 [K06051]
  DLL4 (102480910): delta like canonical Notch ligand 4 [K06051]
  JAG1 (102476608): jagged 1 [K06052]
  RB1 (102499507): RB transcriptional corepressor 1 [K06618]
  CDC25A (102482369): cell division cycle 25A [K06645; EC 3.1.3.48]
  MTOR (102485262): mechanistic target of rapamycin [K07203; EC 2.7.11.1]
  EIF4EBP1 (102494657): eukaryotic translation initiation factor 4E binding protein 1 [K07205]
  IKBKE (102481203): inhibitor of nuclear factor kappa B kinase subunit epsilon [K07211; EC 2.7.11.10]
  PPARA (102498195): peroxisome proliferator activated receptor alpha [K07294]
  CYP1A1 (102484009): cytochrome P450 1A1 [K07408; EC 1.14.14.1]
  CYP1A2 (102484432): cytochrome P450 1A2 [K07409; EC 1.14.14.1]
  CYP1B1 (102492978): cytochrome P450 1B1 [K07410; EC 1.14.14.1]
  102479421: cytochrome P450 2B4 [K07412; EC 1.14.14.1]
  102494535: cytochrome P450 2B4-like [K07412; EC 1.14.14.1]
  102494214: cytochrome P450 3A4 [K07424; EC 1.14.14.1]
  KRAS (102500069): KRAS proto-oncogene, GTPase [K07827]
  NRAS (102496534): neuroblastoma RAS viral oncogene homolog [K07828]
  ADCY1 (102468873): adenylate cyclase 1 [K08041; EC 4.6.1.1]
  ADCY2 (102492353): adenylate cyclase 2 [K08042; EC 4.6.1.1]
  ADCY3 (102477532): adenylate cyclase 3 [K08043; EC 4.6.1.1]
  ADCY4 (102490273): adenylate cyclase 4 [K08044; EC 4.6.1.1]
  ADCY5 (102490639): adenylate cyclase 5 [K08045; EC 4.6.1.1]
  ADCY6 (102468478): adenylate cyclase 6 [K08046; EC 4.6.1.1]
  ADCY7 (102496578): adenylate cyclase 7 [K08047; EC 4.6.1.1]
  ADCY8 (102472317): adenylate cyclase 8 [K08048; EC 4.6.1.1]
  ADCY9 (102477344): adenylate cyclase 9 [K08049; EC 4.6.1.1]
  RXRA (102470277): retinoid X receptor alpha [K08524]
  RXRB (102495243): retinoid X receptor beta [K08525]
  RXRG (102478064): retinoid X receptor gamma [K08526]
  VDR (102503250): vitamin D (1,25- dihydroxyvitamin D3) receptor [K08539]
  NR1I3 (102468693): nuclear receptor subfamily 1 group I member 3 [K08541]
  ESR1 (102497715): estrogen receptor 1 [K08550]
  ESR2 (102492213): estrogen receptor 2 [K08551]
  PGR (102503083): progesterone receptor [K08556]
  AR (102498178): androgen receptor [K08557]
  EPHX2 (102480725): epoxide hydrolase 2 [K08726; EC 3.3.2.10, 3.1.3.76]
  BIRC5 (102487370): baculoviral IAP repeat containing 5 [K08731]
  CREB5 (102487006): cAMP responsive element binding protein 5 [K09047]
  102468245: cyclic AMP-responsive element-binding protein 3-like [K09048]
  CREB3 (102469074): cAMP responsive element binding protein 3 [K09048]
  CREB3L2 (102471928): cAMP responsive element binding protein 3 like 2 [K09048]
  CREB3L3 (102484102): cAMP responsive element binding protein 3 like 3 [K09048]
  CREB3L1 (102491362): cAMP responsive element binding protein 3 like 1 [K09048]
  CREB3L4 (102494703): cAMP responsive element binding protein 3 like 4 [K09048]
  ATF6B (102484080): activating transcription factor 6 beta [K09049]
  AHR (102492803): aryl hydrocarbon receptor [K09093]
  ARNT (102503401): aryl hydrocarbon receptor nuclear translocator [K09097]
  KLF5 (102475127): Kruppel like factor 5 [K09206]
  102498849: Krueppel-like factor 5 [K09206]
  HSP90B1 (102495645): heat shock protein 90 beta family member 1 [K09487]
  CCND3 (102499577): cyclin D3 [K10152]
  STAT5A (102481444): signal transducer and activator of transcription 5A [K11223]
  STAT5B (102492323): signal transducer and activator of transcription 5B [K11224]
  KPNB1 (102502372): importin subunit beta-1 [K14293]
  KPNA6 (102471184): importin subunit alpha-6/7 [K15042]
  KPNA5 (102473464): importin subunit alpha-6/7 [K15042]
  KPNA2 (102502911): karyopherin subunit alpha 2 [K15043]
  BCL6 (102492876): B-cell CLL/lymphoma 6 [K15618]
  PTGES3 (102494210): prostaglandin E synthase 3 [K15730; EC 5.3.99.3]
  MIRLET7A (104795962): microRNA let-7 [K16980]
  MIRLET7G (104795984): microRNA let-7 [K16980]
  MIRLET7F (104795989): microRNA let-7 [K16980]
  MIRLET7I (104796044): microRNA let-7 [K16980]
  MIR98 (104796281): microRNA let-7 [K16980]
  MIRLET7E (104796612): microRNA let-7 [K16980]
  MIR29B-1 (104795967): microRNA 29 [K16995]
  MIR29A (104795978): microRNA 29 [K16995]
  MIR29B-2 (104796045): microRNA 29 [K16995]
  MIR29C (104796604): microRNA 29 [K16995]
  MIR141 (104797316): microRNA 141 [K17018]
  E2F1 (102484832): E2F transcription factor 1 [K17454]
  AIP (102471309): aryl hydrocarbon receptor interacting protein [K17767]
  AIPL1 (102482649): aryl hydrocarbon receptor interacting protein like 1 [K17767]
  KLF4 (102496100): Kruppel like factor 4 [K17846]
  FGF2 (102498637): fibroblast growth factor 2 [K18497]
  PRKCB (102469271): protein kinase C beta [K19662; EC 2.7.11.13]
  PRKCG (102497204): protein kinase C gamma [K19663; EC 2.7.11.13]
  NOTCH2 (102479715): notch 2 [K20994]
  EPHX3 (102499982): epoxide hydrolase 3 [K22368; EC 3.3.2.10]
  EPHX4 (102472596): epoxide hydrolase 4 [K22369; EC 3.3.-.-]
  KPNA3 (102483133): importin subunit alpha-4/3 [K23583]
  KPNA4 (102495956): importin subunit alpha-4/3 [K23583]
  KPNA1 (102474623): importin subunit alpha-5 [K23940]
  PAQR7 (102472775): membrane progestin receptor alpha [K25039]
  PAQR8 (102489935): membrane progestin receptor beta [K25040]
  PAQR5 (102468299): membrane progestin receptor gamma [K25041]

The pathway described above: Chemical carcinogenesis - receptor activation - Tupaia chinensis (Chinese tree shrew)
KEGG pathway tup05207
Class: Human Diseases > Cancer: overview
